Organism: Allium sativum
Source: MapMan bin assignment (PLAZA 5.0)

Genes assigned to this bin (1):
- Asa5G04289

MapMan bin: RNA processing > RNA modification > pseudouridylation > tRNA pseudouridine synthase (Pus10)
Identifier: 16.5.3.5
Parent bin: RNA processing > RNA modification > pseudouridylation
